Organism: Ancylomarina salipaludis. Proteins placed by automatic annotation (unreviewed entries).

Member: 6-carboxytetrahydropterin synthase (EC 4.1.2.50). Genes: EO244_08365 (A0A4V1N063)
  7,8-dihydroneopterin 3'-triphosphate + H2O = 6-carboxy-5,6,7,8-tetrahydropterin + triphosphate + acetaldehyde + 2 H(+) [RHEA:27966]
Member: 7-carboxy-7-deazaguanine synthase (EC 4.3.99.3). Genes: queE (EO244_10255, A0A4Q1JKX0)
  6-carboxy-5,6,7,8-tetrahydropterin + H(+) = 7-carboxy-7-carbaguanine + NH4(+) [RHEA:27974]

Pathway: 7-cyano-7-deazaguanine biosynthesis (purine metabolism) in Ancylomarina salipaludis.
